Organism: Brassica rapa
Source: MapMan bin assignment (PLAZA 5.0)

Genes assigned to this bin (5):
BraSC103t45424Z BraSC138t45539Z BraSC143t45665Z BraSC25t45905Z BraSC59t46546Z

MapMan bin: Photosynthesis > photophosphorylation > chlororespiration > NADH dehydrogenase-like (NDH) complex > membrane subcomplex M > component NdhF
Identifier: 1.1.8.1.1.6
Parent bin: Photosynthesis > photophosphorylation > chlororespiration > NADH dehydrogenase-like (NDH) complex > membrane subcomplex M
